A KEGG organism pathway
Organism: Pieris brassicae (large cabbage white) (Eukaryotes > Animals > Insects > Lepidoptera)
Derived from the reference map by orthology, which does not show that the pathway is active here.

[Reaction sequence 1]
Step 1: Choline => Choline phosphate. ATP + Choline <=> ADP + Choline phosphate (R01021, EC 2.7.1.32). Catalysed by choline/ethanolamine kinase: 123717383.
Step 2: Choline phosphate => CDP-choline. CTP + Choline phosphate <=> Diphosphate + CDP-choline (R01890, EC 2.7.7.15). Catalysed by choline-phosphate cytidylyltransferase: 123717736.
Step 3: CDP-choline => Phosphatidylcholine. CDP-choline + 1,2-Diacyl-sn-glycerol <=> CMP + Phosphatidylcholine (R01321, EC 2.7.8.2). Catalysed by choline/ethanolamine phosphotransferase: bbc (123711690).

[Reaction sequence 2]
Step 1: Ethanolamine => Ethanolamine phosphate. ATP + Ethanolamine <=> ADP + Ethanolamine phosphate (R01468, EC 2.7.1.82). Catalysed by ethanolamine kinase: eas (123715416); choline/ethanolamine kinase: 123717383.
Step 2: Ethanolamine phosphate => CDP-ethanolamine. CTP + Ethanolamine phosphate <=> Diphosphate + CDP-ethanolamine (R02038, EC 2.7.7.14). Catalysed by ethanolamine-phosphate cytidylyltransferase: Pect (123715504).
Step 3: CDP-ethanolamine => Phosphatidylethanolamine. CDP-ethanolamine + 1,2-Diacyl-sn-glycerol <=> CMP + Phosphatidylethanolamine (R02057, EC 2.7.8.1). Catalysed by ethanolaminephosphotransferase: 123706764, 123714106, 123720720; choline/ethanolamine phosphotransferase: bbc.

[Reaction sequence 3 (genes listed for only part of it)]
Step 1: Phosphatidate => CDP-diacylglycerol. CTP + Phosphatidate <=> Diphosphate + CDP-diacylglycerol (R01799, EC 2.7.7.41). Catalysed by phosphatidate cytidylyltransferase: Cds (123714056).
Step 2: CDP-diacylglycerol => Phosphatidylserine. Reaction R01800. No gene is listed for this step.
Step 3: Phosphatidylserine => Phosphatidylethanolamine. Phosphatidylserine <=> Phosphatidylethanolamine + CO2 (R02055, EC 4.1.1.65). Catalysed by phosphatidylserine decarboxylase: Pisd (123715487).

[Further reactions]
  Acetylcholine => Choline. Acetylcholine + H2O <=> Choline + Acetate (R01026, EC 3.1.1.7). Catalysed by acetylcholinesterase: ace1 (123709090), ace2 (123717395).
  Phosphatidylcholine => Phosphatidate. Phosphatidylcholine + H2O <=> Phosphatidate + Choline (R01310, EC 3.1.4.4). Catalysed by phospholipase D1/2: Pld (123710917); phospholipase D3/4: 123713562.
  Phosphatidate => 1,2-Diacyl-sn-glycerol. Phosphatidate + H2O <=> 1,2-Diacyl-sn-glycerol + Orthophosphate (R02239, EC 3.1.3.4). Catalysed by phospholipid phosphatase: 123715425, 123716194, 123716319, 123716550; phosphatidate phosphatase LPIN: Lpin (123716628); diacylglycerol diphosphate phosphatase / phosphatidate phosphatase: 123718012.
  1,2-Diacyl-sn-glycerol => Phosphatidate. ATP + 1,2-Diacyl-sn-glycerol <=> ADP + Phosphatidate (R02240, EC 2.7.1.107). Catalysed by diacylglycerol kinase (ATP): 123708270, 123708368, rdgA (123715698), Dgk (123717443).
  Phosphatidylcholine => 1-Acyl-sn-glycero-3-phosphocholine. Phosphatidylcholine + H2O <=> 1-Acyl-sn-glycero-3-phosphocholine + Fatty acid (R01315, EC 3.1.1.4). Catalysed by secretory phospholipase A2: GXIVsPLA2 (123713523), 123718062; phospholipase B1, membrane-associated: 123709242; calcium-independent phospholipase A2: iPLA2-VIA (123715538).
  1-Acyl-sn-glycero-3-phosphocholine => Phosphatidylcholine. Acyl-CoA + 1-Acyl-sn-glycero-3-phosphocholine <=> CoA + Phosphatidylcholine (R01318, EC 2.3.1.23). Catalysed by lysophosphatidylcholine acyltransferase / lyso-PAF acetyltransferase: LPCAT (123715441); lysophospholipid acyltransferase 5: nes (123718707).
  1-Acyl-sn-glycero-3-phosphocholine => sn-Glycero-3-phosphocholine. 1-Acyl-sn-glycero-3-phosphocholine + H2O <=> sn-Glycero-3-phosphocholine + Fatty acid (R02746, EC 3.1.1.5). Catalysed by lysophospholipase III: 123706731; phospholipase B1, membrane-associated: 123709242; lysophospholipid hydrolase: sws (123713548).
  sn-Glycero-3-phosphocholine => sn-Glycerol 3-phosphate + Choline. sn-Glycero-3-phosphocholine + H2O <=> Choline + sn-Glycerol 3-phosphate (R01030, EC 3.1.4.2). Catalysed by glycerophosphocholine phosphodiesterase GPCPD1: 123712557.
  sn-Glycerol 3-phosphate <=> Glycerone phosphate. sn-Glycerol 3-phosphate + NAD+ <=> Glycerone phosphate + NADH + H+ (R00842, EC 1.1.1.8). Catalysed by glycerol-3-phosphate dehydrogenase (NAD+): Gpdh1 (123708183).
  1-Acyl-sn-glycerol 3-phosphate => Phosphatidate. Phosphatidate + CoA <=> 1-Acyl-sn-glycerol 3-phosphate + Acyl-CoA (R02241, EC 2.3.1.51). Catalysed by lysophosphatidate acyltransferase: Agpat1 (123706678), 123707178, 123707179; lysophospholipid acyltransferase 1/2: oys (123715014); lysophosphatidic acid acyltransferase / lysophosphatidylinositol acyltransferase: 123709105.
  sn-Glycerol 3-phosphate <=> Glycerone phosphate. sn-Glycerol 3-phosphate + FAD <=> Glycerone phosphate + FADH2 (R00848, EC 1.1.5.3). Catalysed by glycerol-3-phosphate dehydrogenase: Gpo1 (123706948).
  sn-Glycerol 3-phosphate => 1-Acyl-sn-glycerol 3-phosphate. sn-Glycerol 3-phosphate + Acyl-CoA <=> 1-Acyl-sn-glycerol 3-phosphate + CoA (R00851, EC 2.3.1.15). Catalysed by glycerol-3-phosphate O-acyltransferase 1/2: mino (123708472); glycerol-3-phosphate O-acyltransferase 3/4: Gpat4 (123718236).
  Phosphatidylcholine => Phosphatidylserine. Phosphatidylcholine + L-Serine <=> Phosphatidylserine + Choline (R07377). Catalysed by phosphatidylserine synthase 1: l(3)77CDf (123711636).
  2-Acyl-sn-glycero-3-phosphocholine => sn-Glycero-3-phosphocholine. 2-Acyl-sn-glycero-3-phosphocholine + H2O <=> sn-Glycero-3-phosphocholine + Fatty acid (R02747, EC 3.1.1.5). Catalysed by lysophospholipase II: Apt1 (123710231); phospholipase B1, membrane-associated: 123709242; lysophospholipid hydrolase: sws.
  Phosphatidylethanolamine => Phosphatidate. Phosphatidylethanolamine + H2O <=> Ethanolamine + Phosphatidate (R02051, EC 3.1.4.4). Catalysed by phospholipase D1/2: Pld; phospholipase D3/4: 123713562.
  Phosphatidylethanolamine => Ethanolamine phosphate + 1,2-Diacyl-sn-glycerol. Phosphatidylethanolamine + H2O <=> 1,2-Diacyl-sn-glycerol + Ethanolamine phosphate (R02052, EC 3.1.4.62). Catalysed by sphingomyelin synthase / ceramide phosphoethanolamine synthase / phosphatidylethanolamine phospholipase C: 123711747; ceramide phosphoethanolamine synthase / phosphatidylethanolamine phospholipase C: 123707425.
  Ethanolamine phosphate => Acetaldehyde. Ethanolamine phosphate + H2O <=> Acetaldehyde + Ammonia + Orthophosphate (R00748, EC 4.2.3.2). Catalysed by ethanolamine-phosphate phospho-lyase: 123711257.
  Phosphatidylethanolamine => 1-Acyl-sn-glycero-3-phosphoethanolamine. Phosphatidylethanolamine + H2O <=> 1-Acyl-sn-glycero-3-phosphoethanolamine + Fatty acid (R02053, EC 3.1.1.4). Catalysed by secretory phospholipase A2: GXIVsPLA2, 123718062; phospholipase B1, membrane-associated: 123709242; calcium-independent phospholipase A2: iPLA2-VIA.
  1-Acyl-sn-glycero-3-phosphoethanolamine => sn-Glycero-3-phosphoethanolamine. 1-Acyl-sn-glycero-3-phosphoethanolamine + H2O <=> Fatty acid + sn-Glycero-3-phosphoethanolamine (R03416, EC 3.1.1.5). Catalysed by phospholipase B1, membrane-associated: 123709242; lysophospholipid hydrolase: sws.
  sn-Glycero-3-phosphoethanolamine => Ethanolamine + sn-Glycerol 3-phosphate. sn-Glycero-3-phosphoethanolamine + H2O <=> Ethanolamine + sn-Glycerol 3-phosphate (R01470, EC 3.1.4.2). Catalysed by glycerophosphocholine phosphodiesterase GPCPD1: 123712557.
  1-Acyl-sn-glycero-3-phosphoethanolamine => Phosphatidylethanolamine. Phosphatidylethanolamine + CoA <=> 1-Acyl-sn-glycero-3-phosphoethanolamine + Acyl-CoA (R04480, EC 2.3.1.23). Catalysed by lysophospholipid acyltransferase 5: nes; lysophospholipid acyltransferase 1/2: oys.
  2-Acyl-sn-glycero-3-phosphoethanolamine => sn-Glycero-3-phosphoethanolamine. 2-Acyl-sn-glycero-3-phosphoethanolamine + H2O <=> Fatty acid + sn-Glycero-3-phosphoethanolamine (R03417, EC 3.1.1.5). Catalysed by lysophospholipase II: Apt1; phospholipase B1, membrane-associated: 123709242; lysophospholipid hydrolase: sws.
  CDP-diacylglycerol => Phosphatidylglycerophosphate. CDP-diacylglycerol + sn-Glycerol 3-phosphate <=> CMP + Phosphatidylglycerophosphate (R01801, EC 2.7.8.5). Catalysed by CDP-diacylglycerol---glycerol-3-phosphate 3-phosphatidyltransferase: PGS1 (123708892).
  CDP-diacylglycerol + Phosphatidylglycerol => Cardiolipin. Phosphatidylglycerol + CDP-diacylglycerol <=> Cardiolipin + CMP (R02030, EC 2.7.8.41). Catalysed by cardiolipin synthase (CMP-forming): CLS (123716132).
  Monolysocardiolipin => Cardiolipin. Acyl-CoA + Monolysocardiolipin <=> CoA + Cardiolipin (R09037, EC 2.3.1.-). Catalysed by monolysocardiolipin acyltransferase: Taz (123715841).
  CDP-diacylglycerol => 1-Phosphatidyl-D-myo-inositol. CDP-diacylglycerol + myo-Inositol <=> CMP + 1-Phosphatidyl-D-myo-inositol (R01802, EC 2.7.8.11). Catalysed by CDP-diacylglycerol--inositol 3-phosphatidyltransferase: Pis (123710167).
  1-Acylglycerophosphoinositol => 1-Phosphatidyl-D-myo-inositol. Acyl-CoA + 1-Acylglycerophosphoinositol <=> CoA + 1-Phosphatidyl-D-myo-inositol (R09034, EC 2.3.1.-). Catalysed by lysophospholipid acyltransferase 7: frj (123716966); lysophosphatidic acid acyltransferase / lysophosphatidylinositol acyltransferase: 123709105.
  1-Acyl-sn-glycero-3-phosphoserine => Phosphatidylserine. Acyl-CoA + 1-Acyl-sn-glycero-3-phosphoserine <=> CoA + Phosphatidylserine (R09035, EC 2.3.1.-). Catalysed by lysophospholipid acyltransferase 5: nes; lysophospholipid acyltransferase 1/2: oys.
  1-Acyl-sn-glycero-3-phosphoglycerol => Phosphatidylglycerol. Acyl-CoA + 1-Acyl-sn-glycero-3-phosphoglycerol <=> CoA + Phosphatidylglycerol (R09036, EC 2.3.1.-). Catalysed by lysophosphatidylcholine acyltransferase / lyso-PAF acetyltransferase: LPCAT; lysophosphatidylglycerol acyltransferase 1: 123714097.

Name of this pathway: Glycerophospholipid metabolism - Pieris brassicae (large cabbage white)
KEGG pathway pbx00564
Class: Metabolism > Lipid metabolism

[Modules complete in this genome]
  Phosphatidylcholine (PC) biosynthesis, choline => PC (M00090)
  Phosphatidylethanolamine (PE) biosynthesis, ethanolamine => PE (M00092)
